Organism: Avicennia marina
Source: MapMan bin assignment (PLAZA 5.0)

Galactose oxidase (2):
MSTRG.24260, MSTRG.25222

O-acetyltransferase (3):
MSTRG.18227, MSTRG.10009, MSTRG.4002

Beta-galactosidase (16):
MSTRG.10565, MSTRG.10987, MSTRG.1244, MSTRG.16901, MSTRG.18654, MSTRG.19515, MSTRG.19516, MSTRG.22577, MSTRG.22588, MSTRG.23267, MSTRG.27642, MSTRG.3833, MSTRG.4765, MSTRG.5412, MSTRG.6060, MSTRG.9804

Alpha-L-arabinofuranosidase activities (12):
MSTRG.937, MSTRG.26189, MSTRG.17388, MSTRG.27782, MSTRG.22139, MSTRG.2788, MSTRG.5256, MSTRG.6292, MSTRG.938, MSTRG.10137, MSTRG.24964, MSTRG.21679

Glycosyltransferase (2):
MSTRG.15884, MSTRG.14701

MapMan bin: Cell wall organisation > pectin > rhamnogalacturonan I > modification and degradation
Identifier: 21.3.2.2
Parent bin: Cell wall organisation > pectin > rhamnogalacturonan I
Child terms with annotated genes: Cell wall organisation > pectin > rhamnogalacturonan I > modification and degradation > rhamnogalacturonan-I galactose oxidase (RUBY) (2); Cell wall organisation > pectin > rhamnogalacturonan I > modification and degradation > rhamnogalacturonan-I O-acetyltransferase (TBL) (3); Cell wall organisation > pectin > rhamnogalacturonan I > modification and degradation > beta-galactosidase (BGAL) (16); Cell wall organisation > pectin > rhamnogalacturonan I > modification and degradation > alpha-L-arabinofuranosidase activities (12); Cell wall organisation > pectin > rhamnogalacturonan I > modification and degradation > glycosyltransferase (MUCI70) (2)
